C4 acid pathway in Glycine max

Class: Photosynthesis. Proteins placed by automatic annotation (unreviewed entries).

Member: glycine transaminase (EC 2.6.1.4); alanine--glyoxylate transaminase (EC 2.6.1.44). Genes: AlaAT3 (A8IKE9)
  glycine + 2-oxoglutarate = glyoxylate + L-glutamate [RHEA:14089]
  glyoxylate + L-alanine = glycine + pyruvate [RHEA:24248]
Member: alanine--glyoxylate transaminase (EC 2.6.1.44); glycine transaminase (EC 2.6.1.4). Genes: AlaAT2 (A8IKE5), ALAAT2 (I1J547), LOC100787173 (I1JC65)
  glyoxylate + L-alanine = glycine + pyruvate [RHEA:24248]
  glycine + 2-oxoglutarate = glyoxylate + L-glutamate [RHEA:14089]
Other members. Genes: AlaAT1 (A8IKE1), LOC100776235 (I1KHJ4), GLYMA_16G013900 (I1MK72)
